DNA replication in Nocardia colli

Class: Genetic information processing. Proteins placed by automatic annotation (unreviewed entries).

Member: ribonucleoside-diphosphate reductase (EC 1.17.4.1). Genes: nrdE (F3087_42790, A0A5N0DVD9), nrdF (F3087_29595, A0A5N0E6E4)
  a 2'-deoxyribonucleoside 5'-diphosphate + [thioredoxin]-disulfide + H2O = a ribonucleoside 5'-diphosphate + [thioredoxin]-dithiol [RHEA:23252]
